EMBL GEMs Oblitimonas alkaliphila B4199: Inorganic Ion Transport and Metabolism
Organism: Oblitimonas alkaliphila B4199
28 reactions and 25 genes.
The model file names no subsystems; reactions are grouped by the subsystem or pathway that their identifiers have in BiGG, VMH, KEGG or MetaCyc, so a group may be only a fragment of its pathway.

1. Calcium / sodium antiporter (1:1) (CAt6pp)
   Calcium [cytosol] + Sodium [periplasm] ⇌ Sodium [cytosol] + Calcium [periplasm]
   Genes: AKN87_RS00855 [WP_053101607_1]

2. Chloride transport out via proton antiport (2:1) (periplasm) (CLt3_2pp)
   H+ [cytosol] + 2 Chloride [periplasm] → 2 Chloride [cytosol] + H+ [periplasm]

3. Cobalt transport in via permease (no H+) (COBALT2tpp)
   Co2+ [periplasm] → Co2+ [cytosol]

4. Cuprous Oxidase (Cu+1) (CU1Opp), EC 1.16.3
   4 Cu+ + 4 H+ + O2 → 4 Cu2+ + 2 H2O  (periplasm)
   Genes: AKN87_RS07320 [WP_080995532_1]

5. Copper transport in via permease (no H+) (CU2tpp)
   Cu2+ [periplasm] → Cu2+ [cytosol]

6. FMNH2-dependent monooxygenase (FDMO), EC 1.14.14.5
   Reduced FMN + Isethionic acid + O2 → FMN + Glycolaldehyde + H+ + H2O + Sulfite  (cytosol)

7. FMNH2-dependent monooxygenase (methanesulfonate) (FDMO2), EC 1.14.14.5
   Reduced FMN + Methanesulfonate + O2 → Formaldehyde + FMN + H+ + H2O + Sulfite  (cytosol)

8. FMNH2-dependent monooxygenase (ethanesulfonate) (FDMO3)
   Ethanesulfonate + Reduced FMN + O2 → Acetaldehyde + FMN + H+ + H2O + Sulfite  (cytosol)

9. Fe-enterobactin transport via ABC system (periplasm) (FEENTERabcpp), EC 3.6.3.34
   ATP [cytosol] + H2O [cytosol] + Fe-enterobactin [periplasm] → ADP [cytosol] + Fe-enterobactin [cytosol] + H+ [cytosol] + Phosphate [cytosol]

10. Fe-enterobactin reduction (Fe(III)-unloading) (FEENTERR3)
   2 Fe-enterobactin + Reduced riboflavin → 2 Enterochelin + 2 Fe2+ + 2 H+ + Riboflavin  (cytosol)

11. Enterochelin transport (secretion periplasm) (FEENTERtex)
   Enterochelin [periplasm] + H+ [periplasm] → H+ [cytosol] + Enterochelin [extracellular space]
   Genes: AKN87_RS05740 [WP_053102768_1]

12. Ferroxidase (FEROpp), EC 1.16.3.1
   4 Fe2+ + 4 H+ + O2 → 4 Fe3+ + 2 H2O  (periplasm)
   Genes: AKN87_RS07320 [WP_080995532_1]

13. Iron (III) transport via ABC system (periplasm to cytoplasm) (FE3abcpp), EC 3.6.3.30
   ATP [cytosol] + H2O [cytosol] + Fe3+ [periplasm] → ADP [cytosol] + Fe3+ [cytosol] + H+ [cytosol] + Phosphate [cytosol]
   Genes: AKN87_RS06760 [WP_053100499_1] and AKN87_RS06725 [WP_053102889_1] and AKN87_RS08595 [WP_053103664_1]

14. Magnesium (Mg+2) ABC transporter (ubtake, periplasm) (MG2uabcpp), EC 3.6.3.2
   ATP [cytosol] + H2O [cytosol] + Magnesium [periplasm] → ADP [cytosol] + H+ [cytosol] + Magnesium [cytosol] + Phosphate [cytosol]
   Genes: mgtE [WP_053103135_1] or AKN87_RS08360 [WP_053103136_1]

15. Sodium proton antiporter (H:NA is 1.5) (periplasm) (NAt3_1p5pp)
   2 Sodium [cytosol] + 3 H+ [periplasm] → 3 H+ [cytosol] + 2 Sodium [periplasm]
   Genes: nhaB [WP_053102471_1]

16. Sodium transport out via proton antiport (cytoplasm to periplasm) (NAt3pp)
   Sodium [cytosol] + H+ [periplasm] → H+ [cytosol] + Sodium [periplasm]
   Genes: AKN87_RS04475 [WP_053102610_1] or AKN87_RS07300 [WP_053102974_1]

17. Ammonia reversible transport (periplasm) (NH4tpp)
   Ammonium [periplasm] ⇌ Ammonium [cytosol]
   Genes: none (spontaneous)

18. O2 transport via diffusion (periplasm) (O2tpp)
   O2 [periplasm] ⇌ O2 [cytosol]
   Genes: none (spontaneous)

19. Phosphate transport via ABC system (uptake, periplasm) (PIuabcpp), EC 3.6.3.27
   ATP [cytosol] + H2O [cytosol] + Phosphate [periplasm] → ADP [cytosol] + H+ [cytosol] + 2 Phosphate [cytosol]
   Genes: pstB [WP_053100529_1] and AKN87_RS06925 [WP_053100532_1] and pstA [WP_053102914_1] and AKN87_RS06920 [WP_053102915_1]

20. Salmochelin S4 Fe III transport via ABC system periplasm (SALCHS4FEabcpp)
   ATP [cytosol] + H2O [cytosol] + Salmochelin-S4-Fe-III [periplasm] → ADP [cytosol] + H+ [cytosol] + Phosphate [cytosol] + Salmochelin-S4-Fe-III [cytosol]

21. Salmochelin S4 Fe III reduction Fe III unloading (SALCHS4FER3)
   Reduced riboflavin + 2 Salmochelin-S4-Fe-III → 2 Fe2+ + 2 H+ + Riboflavin + 2 Salmochelin-S4  (cytosol)

22. Salmochelin S4 transport secretion periplasm (SALCHS4tex)
   H+ [periplasm] + Salmochelin-S4 [periplasm] → H+ [cytosol] + Salmochelin-S4 [extracellular space]

23. Sulfate transport in via proton symport (periplasm to cytoplasm) (SO4t2pp)
   H+ [periplasm] + Sulfate [periplasm] → H+ [cytosol] + Sulfate [cytosol]
   Genes: dauA [WP_053102763_1]

24. Sulfate transport via ABC system (periplasm) (SULabcpp), EC 3.6.3.25
   ATP [cytosol] + H2O [cytosol] + Sulfate [periplasm] → ADP [cytosol] + H+ [cytosol] + Phosphate [cytosol] + Sulfate [cytosol]
   Genes: cysT [WP_053099721_1] and AKN87_RS02260 [WP_053102322_1] and cysW [WP_053102526_1] and AKN87_RS03825 [WP_053102527_1]

25. Thiosulfate transport via ABC system (periplasm) (TSULabcpp), EC 3.6.3.25
   ATP [cytosol] + H2O [cytosol] + Thiosulfate [periplasm] → ADP [cytosol] + H+ [cytosol] + Phosphate [cytosol] + Thiosulfate [cytosol]
   Genes: cysT [WP_053099721_1] and AKN87_RS02260 [WP_053102322_1] and cysW [WP_053102526_1] and AKN87_RS03825 [WP_053102527_1]

26. Zinc (Zn+2) transport via ABC system (periplasm) (ZNabcpp), EC 3.6.3.5
   ATP [cytosol] + H2O [cytosol] + Zinc [periplasm] → ADP [cytosol] + H+ [cytosol] + Phosphate [cytosol] + Zinc [cytosol]
   Genes: AKN87_RS09780 [WP_053103319_1] and znuC [WP_053103321_1] and znuB [WP_053103322_1]

27. Potassium transport in via proton symport (periplasm) (Kt2pp)
   H+ [periplasm] + Potassium [periplasm] → H+ [cytosol] + Potassium [cytosol]
   Genes: trkA [WP_053103129_1] or (AKN87_RS08305 [WP_053100686_1] and trkA [WP_053103129_1])

28. Potassium transport out via proton antiport (periplasm) (Kt3pp)
   Potassium [cytosol] + H+ [periplasm] → H+ [cytosol] + Potassium [periplasm]
   Genes: AKN87_RS04475 [WP_053102610_1] or AKN87_RS07300 [WP_053102974_1]

Genes: AKN87_RS00855, AKN87_RS07320, AKN87_RS06760, AKN87_RS06725, AKN87_RS08595, AKN87_RS05740, trkA, AKN87_RS08305, AKN87_RS04475, AKN87_RS07300, mgtE, AKN87_RS08360, nhaB, pstB, AKN87_RS06925, pstA, AKN87_RS06920, dauA, cysT, AKN87_RS02260, cysW, AKN87_RS03825, AKN87_RS09780, znuC, znuB